Organism: Mus musculus (translated from human by orthology)

Regulation collected from pathway and interaction resources:
E2f4 (Transcription factor E2F4) regulates transcription of [this gene product] [HTRIdb; PMID 17531812]

Target: Tceal9
Identifier: Q9DD24
Protein name: Transcription elongation factor A protein-like 9